Glycine, serine and threonine metabolism - Pseudochaenichthys georgianus (South Georgia icefish)
KEGG pathway pgeo00260
Organism: Pseudochaenichthys georgianus (South Georgia icefish) (Eukaryotes > Animals > Fishes > other Teleostei)
Projected from a reference pathway through KEGG orthologs, so not all of it need apply to this organism.
Class: Metabolism > Amino acid metabolism

[Serine biosynthesis, glycerate-3P => serine (module M00020, complete in this genome)]
1) 3-Phospho-D-glycerate <=> 3-Phosphonooxypyruvate. 3-Phospho-D-glycerate + NAD+ <=> 3-Phosphonooxypyruvate + NADH + H+ (R01513, EC 1.1.1.95). Catalysed by D-3-phosphoglycerate dehydrogenase / 2-oxoglutarate reductase: phgdh (117466625).
2) 3-Phosphonooxypyruvate <=> O-Phospho-L-serine. O-Phospho-L-serine + 2-Oxoglutarate <=> 3-Phosphonooxypyruvate + L-Glutamate (R04173, EC 2.6.1.52). Catalysed by phosphoserine aminotransferase: psat1 (117453078).
3) O-Phospho-L-serine => L-Serine. O-Phospho-L-serine + H2O <=> L-Serine + Orthophosphate (R00582, EC 3.1.3.3). Catalysed by phosphoserine phosphatase: psph (117457301).

[Betaine biosynthesis, choline => betaine (module M00555, complete in this genome)]
1) Choline => Betaine aldehyde. Choline + Acceptor <=> Betaine aldehyde + Reduced acceptor (R01025, EC 1.1.99.1). Catalysed by choline dehydrogenase: chdh (117448945).
2) Betaine aldehyde => Betaine. Betaine aldehyde + NAD+ + H2O <=> Betaine + NADH + 2 H+ (R02565, EC 1.2.1.8). Catalysed by aldehyde dehydrogenase family 7 member A1: 117445293, 117445447. Alternatively: Betaine aldehyde + NADP+ + H2O <=> Betaine + NADPH + 2 H+ (R02566, EC 1.2.1.8). Catalysed by aldehyde dehydrogenase family 7 member A1: 117445293, 117445447.

[Glycine cleavage system (module M00621, complete in this genome)]
1) Glycine + Lipoylprotein <=> [Protein]-S8-aminomethyldihydrolipoyllysine + CO2 (R03425, EC 1.4.4.2). Catalysed by glycine cleavage system P protein (glycine dehydrogenase): gldc (117453037).
2) [Protein]-S8-aminomethyldihydrolipoyllysine + Tetrahydrofolate <=> Dihydrolipoylprotein + 5,10-Methylenetetrahydrofolate + Ammonia (R04125, EC 2.1.2.10). Catalysed by glycine cleavage system T protein (aminomethyltransferase): amt (117448854).
3) Dihydrolipoylprotein => Lipoylprotein. Dihydrolipoylprotein + NAD+ <=> Lipoylprotein + NADH + H+ (R03815, EC 1.8.1.4). Catalysed by dihydrolipoyl dehydrogenase: dldh (117443446).
4) From the substrate of step 2: Glycine + Tetrahydrofolate => Ammonia + 5,10-Methylenetetrahydrofolate. Glycine + Tetrahydrofolate + NAD+ <=> 5,10-Methylenetetrahydrofolate + Ammonia + CO2 + NADH + H+ (R01221, EC 1.4.1.27). Catalysed by glycine cleavage system P protein (glycine dehydrogenase): gldc; dihydrolipoyl dehydrogenase: dldh; glycine cleavage system T protein (aminomethyltransferase): amt; glycine cleavage system H protein: 117448675, gcshb (117465040).

[Betaine metabolism, animals, betaine => glycine (module M00974, complete in this genome)]
1) Betaine => N,N-Dimethylglycine. Betaine + L-Homocysteine <=> N,N-Dimethylglycine + L-Methionine (R02821, EC 2.1.1.5). Catalysed by betaine-homocysteine S-methyltransferase: 117452088, bhmt (117455756).
2) N,N-Dimethylglycine => Sarcosine. N,N-Dimethylglycine + Tetrahydrofolate + Electron-transferring flavoprotein <=> Sarcosine + 5,10-Methylenetetrahydrofolate + Reduced electron-transferring flavoprotein (R01565, EC 1.5.8.4). Catalysed by dimethylglycine dehydrogenase: dmgdh (117455765).
3) Sarcosine => Glycine. Sarcosine + Tetrahydrofolate + Electron-transferring flavoprotein <=> Glycine + 5,10-Methylenetetrahydrofolate + Reduced electron-transferring flavoprotein (R00611, EC 1.5.8.3). Catalysed by sarcosine dehydrogenase: sardh (117456399).

[Cysteine biosynthesis, homocysteine + serine => cysteine (module M00338, complete in this genome)]
1) L-Serine + L-Homocysteine => L-Cystathionine. L-Serine + L-Homocysteine <=> L-Cystathionine + H2O (R01290, EC 4.2.1.22). Catalysed by cystathionine beta-synthase: cbsa (117459393), cbsb (117466900).
2) L-Cystathionine <=> L-Cysteine. L-Cystathionine + H2O <=> L-Cysteine + Ammonia + 2-Oxobutanoate (R01001, EC 4.4.1.1). Catalysed by cystathionine gamma-lyase: 117445413.

[Creatine pathway (module M00047, complete in this genome)]
1) L-Arginine => Guanidinoacetate. L-Arginine + Glycine <=> L-Ornithine + Guanidinoacetate (R00565, EC 2.1.4.1). Catalysed by glycine amidinotransferase: gatm (117464362).
2) Guanidinoacetate => Creatine. S-Adenosyl-L-methionine + Guanidinoacetate <=> S-Adenosyl-L-homocysteine + Creatine (R01883, EC 2.1.1.2). Catalysed by guanidinoacetate N-methyltransferase: gamt (117445698).
3) Creatine => Phosphocreatine. ATP + Creatine <=> ADP + Phosphocreatine (R01881, EC 2.7.3.2). Catalysed by creatine kinase: 117448550, 117450016, 117452525, ckmt2a (117456151), ckba (117467578); creatine kinase M-type: ckmb (117457291), ckma (117458254).
4) Phosphocreatine => Creatinine. Phosphocreatine <=> Creatinine + Orthophosphate (R07420). Non-enzymatic.

[Betaine degradation, bacteria, betaine => pyruvate (module M00975, partly present)]
1) Betaine => N,N-Dimethylglycine. Reaction R13016. No gene is listed for this step.
2) N,N-Dimethylglycine => Sarcosine. Reaction R01565 (dmgdh), as in step 2 of module M00974.
3) Sarcosine => Glycine. Sarcosine + H2O + Oxygen <=> Glycine + Formaldehyde + Hydrogen peroxide (R00610, EC 1.5.3.1). Catalysed by sarcosine oxidase / L-pipecolate oxidase: pipox (117456955).
4) Glycine <=> L-Serine. 5,10-Methylenetetrahydrofolate + Glycine + H2O <=> Tetrahydrofolate + L-Serine (R00945, EC 2.1.2.1). Catalysed by glycine hydroxymethyltransferase: shmt2 (117446588), 117450020, 117451278, shmt1 (117451550).
5) L-Serine => Pyruvate. L-Serine <=> Pyruvate + Ammonia (R00220, EC 4.3.1.17, 4.3.1.19). Catalysed by threonine dehydratase: 117459351; L-serine/L-threonine ammonia-lyase: 117452734, sdsl (117467884).

[Further reactions]
L-Threonine <=> Glycine. L-Threonine <=> Glycine + Acetaldehyde (R00751, EC 4.1.2.48). Catalysed by threonine aldolase: tha1 (117464818).
Glycine => Glyoxylate. Glycine + H2O + Oxygen <=> Glyoxylate + Ammonia + Hydrogen peroxide (R00366, EC 1.4.3.3). Catalysed by D-amino-acid oxidase: 117452809.
Glycine <=> Sarcosine. S-Adenosyl-L-methionine + Glycine <=> S-Adenosyl-L-homocysteine + Sarcosine (R00367, EC 2.1.1.20). Catalysed by glycine N-methyltransferase: gnmt (117467818).
Glycine <=> L-2-Amino-3-oxobutanoic acid. Acetyl-CoA + Glycine <=> CoA + L-2-Amino-3-oxobutanoic acid (R00371, EC 2.3.1.29). Catalysed by glycine C-acetyltransferase: gcat (117451020).
Aminoacetone => Methylglyoxal. Aminoacetone + H2O + Oxygen <=> Methylglyoxal + Ammonia + Hydrogen peroxide (R02529, EC 1.4.3.21, 1.4.3.4). Catalysed by monoamine oxidase: maoa (117442304), 117456532; primary-amine oxidase: 117451060.
Glycine <=> Glyoxylate. Glycine + 2-Oxoglutarate <=> Glyoxylate + L-Glutamate (R00372, EC 2.6.1.44). Catalysed by alanine-glyoxylate transaminase / (R)-3-amino-2-methylpropionate-pyruvate transaminase: 117456158, agxt2 (117456285); alanine-glyoxylate transaminase / serine-glyoxylate transaminase / serine-pyruvate transaminase: agxta (117445095), agxtb (117461705).
Glycine => 5-Aminolevulinate. Succinyl-CoA + Glycine <=> 5-Aminolevulinate + CoA + CO2 (R00830, EC 2.3.1.37). Catalysed by 5-aminolevulinate synthase: 117446775, 117446960, alas2 (117449687), 117449808.
Glycine <=> L-Allothreonine. L-Allothreonine <=> Glycine + Acetaldehyde (R06171, EC 4.1.2.48). Catalysed by threonine aldolase: tha1.
L-Threonine => 2-Oxobutanoate. L-Threonine <=> 2-Oxobutanoate + Ammonia (R00996, EC 4.3.1.19). Catalysed by threonine dehydratase: 117459351; L-serine/L-threonine ammonia-lyase: 117452734, sdsl.
L-Threonine => L-2-Amino-3-oxobutanoic acid. L-Threonine + NAD+ <=> L-2-Amino-3-oxobutanoic acid + NADH + H+ (R01465, EC 1.1.1.103). Catalysed by threonine 3-dehydrogenase: tdh (117439938), 117456560, tdh2 (117468085).
L-Serine <=> Hydroxypyruvate. L-Serine + Pyruvate <=> Hydroxypyruvate + L-Alanine (R00585, EC 2.6.1.51). Catalysed by alanine-glyoxylate transaminase / serine-glyoxylate transaminase / serine-pyruvate transaminase: agxta, agxtb.
L-Serine <=> Glycine. L-Serine + Glyoxylate <=> Hydroxypyruvate + Glycine (R00588, EC 2.6.1.45). Catalysed by alanine-glyoxylate transaminase / serine-glyoxylate transaminase / serine-pyruvate transaminase: agxta, agxtb.
L-Serine => L-Cysteine. L-Serine + Hydrogen sulfide <=> L-Cysteine + H2O (R00891, EC 4.2.1.22). Catalysed by cystathionine beta-synthase: cbsa, cbsb.
D-Glycerate <=> Hydroxypyruvate. D-Glycerate + NAD+ <=> Hydroxypyruvate + NADH + H+ (R01388, EC 1.1.1.81). Catalysed by glyoxylate/hydroxypyruvate reductase: grhprb (117445394), grhpra (117453765).
D-Glycerate <=> Hydroxypyruvate. D-Glycerate + NADP+ <=> Hydroxypyruvate + NADPH + H+ (R01392, EC 1.1.1.79, 1.1.1.81). Catalysed by glyoxylate/hydroxypyruvate reductase: grhprb, grhpra.
D-Glycerate => 2-Phospho-D-glycerate. D-Glycerate + ATP <=> 2-Phospho-D-glycerate + ADP (R08572, EC 2.7.1.165). Catalysed by glycerate 2-kinase: glyctk (117446318).
2-Phospho-D-glycerate <=> 3-Phospho-D-glycerate (R01518, EC 5.4.2.11). Catalysed by 2,3-bisphosphoglycerate-dependent phosphoglycerate mutase: pgam2 (117442793), 117460058, pgam1b (117461644); bisphosphoglycerate/phosphoglycerate mutase: bpgm (117448569).

[Modules complete in this genome]
Serine biosynthesis, glycerate-3P => serine (M00020)
Cysteine biosynthesis, homocysteine + serine => cysteine (M00338)
Creatine pathway (M00047)
Betaine biosynthesis, choline => betaine (M00555)
Glycine cleavage system (M00621)
Betaine metabolism, animals, betaine => glycine (M00974)
